A KEGG organism pathway
Organism: Geothrix oryzae (Prokaryotes > Bacteria > Acidobacteriota > Geothrix)
Genes are placed on KEGG's reference pathway by orthology. The organism may not use every step.
Only part of this genome's gene assignments is listed here.

Reactions:
  D-Arginine => 5-Guanidino-2-oxopentanoate. D-Arginine + Acceptor + H2O <=> 5-Guanidino-2-oxopentanoate + Ammonia + Reduced acceptor (R11018, EC 1.4.99.6). Catalysed by D-arginine dehydrogenase: GETHOR_20720.
  L-Alanine <=> D-Alanine (R00401, EC 5.1.1.1). Catalysed by alanine racemase: GETHOR_15320.
  D-Alanine => D-Alanyl-D-alanine. ATP + 2 D-Alanine <=> ADP + Orthophosphate + D-Alanyl-D-alanine (R01150, EC 6.3.2.4). Catalysed by D-alanine-D-alanine ligase: ddl (GETHOR_11400).
  D-Glutamine => D-Glutamate. D-Glutamine + H2O <=> D-Glutamate + Ammonia (R01579, EC 3.5.1.2). Catalysed by glutaminase: glsA (GETHOR_04810); phosphoribosylformylglycinamidine synthase subunit PurQ / glutaminase: purQ (GETHOR_09090).
  D-Glutamate => UDP-N-acetylmuramoyl-L-alanyl-D-glutamate. ATP + UDP-N-acetylmuramoyl-L-alanine + D-Glutamate <=> ADP + Orthophosphate + UDP-N-acetylmuramoyl-L-alanyl-D-glutamate (R02783, EC 6.3.2.9). Catalysed by UDP-N-acetylmuramoylalanine--D-glutamate ligase: murD (GETHOR_18180).
  L-Glutamate <=> D-Glutamate (R00260, EC 5.1.1.3). Catalysed by glutamate racemase: murI (GETHOR_28370).
  LL-2,6-Diaminoheptanedioate <=> meso-2,6-Diaminoheptanedioate (R02735, EC 5.1.1.7). Catalysed by diaminopimelate epimerase: GETHOR_00810.
  meso-2,6-Diaminoheptanedioate => L-Lysine. meso-2,6-Diaminoheptanedioate <=> L-Lysine + CO2 (R00451, EC 4.1.1.20). Catalysed by diaminopimelate decarboxylase: lysA (GETHOR_00360).

This pathway is D-Amino acid metabolism - Geothrix oryzae.
KEGG pathway gex00470
Class: Metabolism > Metabolism of other amino acids
